Pyridoxine 5'-phosphate biosynthesis in Vibrio nigripulchritudo

Class: Cofactor biosynthesis. Proteins placed by automatic annotation (unreviewed entries).

Sub-pathway: pyridoxine 5'-phosphate from D-erythrose 4-phosphate
Step 1 of 5: erythrose-4-phosphate dehydrogenase (EC 1.2.1.72). Genes: epd (VIBNI_A0084, U4KC70)
  D-erythrose 4-phosphate + NAD(+) + H2O = 4-phospho-D-erythronate + NADH + 2 H(+) [RHEA:12056]
Step 2 of 5: 4-phosphoerythronate dehydrogenase (EC 1.1.1.290). Genes: pdxB (VIBNI_A0800, U4K337)
  4-phospho-D-erythronate + NAD(+) = (R)-3-hydroxy-2-oxo-4-phosphooxybutanoate + NADH + H(+) [RHEA:18829]
Step 3 of 5: phosphoserine transaminase (EC 2.6.1.52). Genes: serC (VIBNI_A1128, U4K3Y3), serC (VIBNI_A0861, U4KDT8)
  O-phospho-L-serine + 2-oxoglutarate = 3-phosphooxypyruvate + L-glutamate [RHEA:14329]
  4-(phosphooxy)-L-threonine + 2-oxoglutarate = (R)-3-hydroxy-2-oxo-4-phosphooxybutanoate + L-glutamate [RHEA:16573]
Step 4 of 5: 4-hydroxythreonine-4-phosphate dehydrogenase (EC 1.1.1.262). Genes: pdxA (VIBNI_A2917, U4KEE5)
  4-(phosphooxy)-L-threonine + NAD(+) = 3-amino-2-oxopropyl phosphate + CO2 + NADH [RHEA:32275]
Step 5 of 5: pyridoxine 5'-phosphate synthase (EC 2.6.99.2). Genes: pdxJ (VIBNI_A0117, U4K8C6)
  3-amino-2-oxopropyl phosphate + 1-deoxy-D-xylulose 5-phosphate = pyridoxine 5'-phosphate + phosphate + 2 H2O + H(+) [RHEA:15265]
